GMP biosynthesis in Propionimicrobium lymphophilum ACS-093-V-SCH5

Class: Purine metabolism. Proteins placed by automatic annotation (unreviewed entries).

Sub-pathway: GMP from XMP (L-Gln route)
Step 1 of 1: GMP synthase (glutamine-hydrolyzing) (EC 6.3.5.2). Genes: guaA (HMPREF9306_00580, S2W1L4)
  XMP + L-glutamine + ATP + H2O = GMP + L-glutamate + AMP + diphosphate + 2 H(+) [RHEA:11680]
